L-histidine degradation into L-glutamate in Priestia filamentosa

Class: Amino-acid degradation. Proteins placed by automatic annotation (unreviewed entries).

Sub-pathway: N-formimidoyl-L-glutamate from L-histidine
Step 1 of 3: histidine ammonia-lyase (EC 4.3.1.3). Genes: hutH (BEH_08770, A0A1X7G0Q8)
  L-histidine = trans-urocanate + NH4(+) [RHEA:21232]
Step 2 of 3: urocanate hydratase (EC 4.2.1.49). Genes: hutU (BEH_08785, A0A0H4KHA9)
  4-imidazolone-5-propanoate = trans-urocanate + H2O [RHEA:13101]
Step 3 of 3: imidazolonepropionase (EC 3.5.2.7). Genes: hutI (BEH_08790, A0A1X7G100)
  4-imidazolone-5-propanoate + H2O = N-formimidoyl-L-glutamate [RHEA:23660]
